Carbohydrate-active enzymes of one genome, by CAZy family (locus or protein name [GenBank protein]).
Glycoside Hydrolases (GH) in 30 proteins; GlycosylTransferases (GT) in 28 proteins; Carbohydrate Esterases (CE) in 2 proteins; Carbohydrate-Binding Modules (CBM) in 13 proteins

GH1 (5): A6J85_06615 [ARC47071.1]; A6J85_05710 [ARC46916.1]; A6J85_02380 [ARC46360.1]; A6J85_06980 [ARC47141.1]; A6J85_02440 [ARC46371.1]
GH2+CBM71+CBM71 (1): A6J85_07145 [ARC47169.1]
GH13 (2): A6J85_06295 [ARC47018.1]; A6J85_09280 [ARC47546.1]
GH20 (1): A6J85_05675 [ARC46909.1]
GH20+GH20 (1): A6J85_01700 [ARC46246.1]
GH23 (1): A6J85_08830 [ARC47467.1]
GH25 (2): A6J85_10895 [ARC47830.1]; A6J85_04420 [AVH83906.1]
GH29 (2): A6J85_03130 [ARC46492.1]; A6J85_05645 [ARC46904.1]
GH32 (1): A6J85_05190 [ARC46828.1]
GH35 (1): A6J85_03615 [ARC46583.2]
GH38 (1): A6J85_05665 [AVH83917.1]
GH70 (1): A6J85_01290 [AVH83868.1]
GH73 (1): A6J85_08870 [ARC47475.1]
GH77 (1): A6J85_03325 [ARC46530.1]
GH92 (1): A6J85_05650 [ARC46905.1]
GH125 (1): A6J85_05660 [ARC46907.1]
GT2 (6): A6J85_09510 [ARC47590.1]; A6J85_09540 [ARC47596.1]; A6J85_09525 [ARC47593.1]; A6J85_04395 [ARC46698.1]; A6J85_09570 [ARC47599.1]; A6J85_02260 [ARC46339.1]
GT4 (7): A6J85_04380 [ARC46696.1]; A6J85_10815 [ARC47815.1]; A6J85_09530 [ARC47594.1]; A6J85_09770 [ARC47635.1]; A6J85_10820 [ARC47816.1]; A6J85_02225 [ARC46332.1]; A6J85_04385 [ARC46697.1]
GT5 (1): A6J85_06780 [ARC47101.1]
GT8 (2): A6J85_07285 [ARC47196.1]; A6J85_09765 [ARC47634.1]
GT28 (1): A6J85_00415 [ARC46036.1]
GT35 (2): A6J85_06785 [ARC47102.1]; A6J85_03320 [ARC46529.1]
GT51 (3): A6J85_00850 [ARC46101.1]; A6J85_04435 [ARC46704.1]; A6J85_04835 [AVH83982.1]
GT113 (2): A6J85_09800 [ARC47639.1]; A6J85_04415 [ARC46701.1]
GT119 (2): A6J85_10885 [ARC47828.1]; A6J85_07375 [ARC47213.1]
GT125 (1): A6J85_04400 [AVH83905.1]
GTnc (1): A6J85_09555 [ARC47597.1]
CE4 (1): A6J85_09905 [ARC47655.1]
CE9 (1): A6J85_01025 [ARC46129.1]
CBM32+GH85 (1): A6J85_02830 [ARC46442.1]
CBM34+GH13 (1): A6J85_07820 [ARC47289.1]
CBM41+CBM48+GH13 (1): A6J85_07620 [ARC47257.1]
CBM48+GH13 (1): A6J85_06765 [ARC47098.1]
CBM50 (3): A6J85_03710 [ARC46600.1]; A6J85_02815 [ARC46439.1]; A6J85_03180 [ARC46502.1]
CBM50+GHnc (1): A6J85_03725 [ARC47863.1]
CBM66+GH32+CBM66 (1): A6J85_01805 [ARC46266.1]
CBM68+CBM48+GH13 (1): A6J85_03360 [ARC46536.1]

Together, these records describe Streptococcus gordonii FDAARGOS_257.